EMBL GEMs Thermodesulfobacterium geofontis OPF15: Riboflavin metabolism
Organism: Thermodesulfobacterium geofontis OPF15
3 reactions and 2 genes.
The model file names no subsystems; reactions are grouped by the subsystem or pathway that their identifiers have in BiGG, VMH, KEGG or MetaCyc, so a group may be only a fragment of its pathway.

reaction | equation | compartment | EC | gene rule | PMID
ACP1 FMN | FMN + H2O => Phosphate + Riboflavin | cytosol | 3.1.3.2 | WP_013909332.1 | -
GTP cyclohydrolase II | GTP + 3 H2O => Formate + 2 H+ + Diphosphate + 2 5 Diamino 6 hydroxy 4 5 phosphoribosylamino pyrimidine | cytosol | - | - | -
Diaminohydroxyphosphoribosylaminopyrimidine deaminase | H+ + H2O + 2 5 Diamino 6 hydroxy 4 5 phosphoribosylamino pyrimidine => 5-Amino-6-(5'-phosphoribosylamino)uracil + Ammonium | cytosol | - | WP_013908972.1 | -

Genes: WP_013909332.1, WP_013908972.1